Organism: Marinobacter algicola DG893. Proteins placed by automatic annotation (unreviewed entries).

Sub-pathway: L-cysteine from L-serine
Step 2 of 2: cysteine synthase (EC 2.5.1.47). Genes: cysM (MDG893_11666, A6EVK8), MDG893_19439 (A6F3Q7)
  O-acetyl-L-serine + hydrogen sulfide = L-cysteine + acetate [RHEA:14829]

Pathway: L-cysteine biosynthesis (amino-acid biosynthesis) in Marinobacter algicola DG893.
